A KEGG organism pathway
Organism: Rhodoferax sediminis CHu59-6-5 (Prokaryotes > Bacteria > Betaproteobacteria > Rhodoferax)
Genes are placed on KEGG's reference pathway by orthology. The organism may not use every step.

Reaction sequence 1 (genes listed for only part of it)
(1) UDP-N-acetyl-alpha-D-glucosamine => UDP-3-O-(3-hydroxytetradecanoyl)-N-acetylglucosamine. (3R)-3-Hydroxytetradecanoyl-[acyl-carrier protein] + UDP-N-acetyl-alpha-D-glucosamine <=> Acyl-carrier protein + UDP-3-O-(3-hydroxytetradecanoyl)-N-acetylglucosamine (R04567, EC 2.3.1.129). Catalysed by UDP-N-acetylglucosamine acyltransferase: EUB48_09295.
(2) UDP-3-O-(3-hydroxytetradecanoyl)-N-acetylglucosamine => UDP-3-O-(3-hydroxytetradecanoyl)-D-glucosamine. UDP-3-O-(3-hydroxytetradecanoyl)-N-acetylglucosamine + H2O <=> UDP-3-O-(3-hydroxytetradecanoyl)-D-glucosamine + Acetate (R04587, EC 3.5.1.108). Catalysed by UDP-3-O-[3-hydroxymyristoyl] N-acetylglucosamine deacetylase: EUB48_18350.
(3) UDP-3-O-(3-hydroxytetradecanoyl)-D-glucosamine => UDP-2,3-bis(3-hydroxytetradecanoyl)glucosamine. UDP-3-O-(3-hydroxytetradecanoyl)-D-glucosamine + (3R)-3-Hydroxytetradecanoyl-[acyl-carrier protein] <=> UDP-2,3-bis(3-hydroxytetradecanoyl)glucosamine + Acyl-carrier protein (R04550, EC 2.3.1.191). Catalysed by UDP-3-O-[3-hydroxymyristoyl] glucosamine N-acyltransferase: lpxD (EUB48_09285).
(4) UDP-2,3-bis(3-hydroxytetradecanoyl)glucosamine => Lipid X. UDP-2,3-bis(3-hydroxytetradecanoyl)glucosamine + H2O <=> UMP + Lipid X (R04549, EC 3.6.1.54). Catalysed by UDP-2,3-diacylglucosamine hydrolase: EUB48_07770.
(5) UDP-2,3-bis(3-hydroxytetradecanoyl)glucosamine + Lipid X => Lipid A disaccharide. UDP-2,3-bis(3-hydroxytetradecanoyl)glucosamine + Lipid X <=> UDP + Lipid A disaccharide (R04606, EC 2.4.1.182). Catalysed by lipid-A-disaccharide synthase: lpxB (EUB48_09300).
(6) Lipid A disaccharide => 2,3,2'3'-Tetrakis(3-hydroxytetradecanoyl)-D-glucosaminyl-1,6-beta-D-glucosamine 1,4'-bisphosphate. ATP + Lipid A disaccharide <=> ADP + 2,3,2'3'-Tetrakis(3-hydroxytetradecanoyl)-D-glucosaminyl-1,6-beta-D-glucosamine 1,4'-bisphosphate (R04657, EC 2.7.1.130). Catalysed by tetraacyldisaccharide 4'-kinase: EUB48_10980.
(7) 2,3,2'3'-Tetrakis(3-hydroxytetradecanoyl)-D-glucosaminyl-1,6-beta-D-glucosamine 1,4'-bisphosphate => 3-Deoxy-D-manno-octulosonyl-lipid IV(A). 2,3,2'3'-Tetrakis(3-hydroxytetradecanoyl)-D-glucosaminyl-1,6-beta-D-glucosamine 1,4'-bisphosphate + CMP-3-deoxy-D-manno-octulosonate <=> 3-Deoxy-D-manno-octulosonyl-lipid IV(A) + CMP (R04658, EC 2.4.99.12). Catalysed by 3-deoxy-D-manno-octulosonic-acid transferase: EUB48_14815.
(8) 3-Deoxy-D-manno-octulosonyl-lipid IV(A) => KDO2-lipid IVA. 3-Deoxy-D-manno-octulosonyl-lipid IV(A) + CMP-3-deoxy-D-manno-octulosonate <=> KDO2-lipid IVA + CMP (R05074, EC 2.4.99.13). Catalysed by 3-deoxy-D-manno-octulosonic-acid transferase: EUB48_14815.
(9) KDO2-lipid IVA => Lauroyl-KDO2-lipid IV(A). Dodecanoyl-[acyl-carrier protein] + KDO2-lipid IVA <=> Lauroyl-KDO2-lipid IV(A) + Acyl-carrier protein (R05146, EC 2.3.1.241). Catalysed by Kdo2-lipid IVA lauroyltransferase/acyltransferase: EUB48_03725.
(10) Lauroyl-KDO2-lipid IV(A) => KDO2-lipid A. Reaction R05075. No gene is listed for this step.

Further reactions
Lipid IVB => Deacyl-lipid IVB. Lipid IVB + H2O <=> Deacyl-lipid IVB + (R)-3-Hydroxymyristic acid (R12198, EC 3.1.1.-). Catalysed by lipid A 3-O-deacylase: EUB48_14280.
2,3,2'3'-Tetrakis(3-hydroxytetradecanoyl)-D-glucosaminyl-1,6-beta-D-glucosamine 1,4'-bisphosphate => Deacyl-lipid IVA. 2,3,2'3'-Tetrakis(3-hydroxytetradecanoyl)-D-glucosaminyl-1,6-beta-D-glucosamine 1,4'-bisphosphate + H2O <=> Deacyl-lipid IVA + (R)-3-Hydroxymyristic acid (R12199, EC 3.1.1.-). Catalysed by lipid A 3-O-deacylase: EUB48_14280.
Octadecanoyl-[acyl-carrier protein] + H. pylori KDO2-lipid IVA <=> Stearoyl-KDO2-lipid IVA + Acyl-carrier protein (R12193, EC 2.3.1.-). Catalysed by Kdo2-lipid IVA lauroyltransferase/acyltransferase: EUB48_03725.
3-Deoxy-D-manno-octulosonyl-lipid IV(A) + CMP-3-deoxy-D-manno-octulosonate <=> Di[3-deoxy-D-manno-octulosonyl]-lipid IV(A) + CMP (R06285, EC 2.4.99.13). Catalysed by 3-deoxy-D-manno-octulosonic-acid transferase: EUB48_14815.

Other genes on the map
EUB48_03730: lipid
EUB48_13140: phosphoethanolamine--lipid

Name of this pathway: Lipopolysaccharide biosynthesis - Rhodoferax sediminis CHu59-6-5
KEGG pathway rhf00540
Class: Metabolism > Glycan biosynthesis and metabolism
